DNA replication - Corynebacterium kutscheri
KEGG pathway cku03030
Organism: Corynebacterium kutscheri (Prokaryotes > Bacteria > Actinomycetota > Corynebacterium)
Derived from the reference map by orthology, which does not show that the pathway is active here.
Class: Genetic Information Processing > Replication and repair

A complex network of interacting proteins and enzymes is required for DNA replication. Generally, DNA replication follows a multistep enzymatic pathway. At the DNA replication fork, a DNA helicase (DnaB or MCM complex) precedes the DNA synthetic machinery and unwinds the duplex parental DNA in cooperation with the SSB or RPA. On the leading strand, replication occurs continuously in a 5 to 3 direction, whereas on the lagging strand, DNA replication occurs discontinuously by synthesis and joining of short Okazaki fragments. In prokaryotes, the leading strand replication apparatus consists of a DNA polymerase (pol III core), a sliding clamp (beta), and a clamp loader (gamma delta complex). The DNA primase (DnaG) is needed to form RNA primers. Normally, during replication of the lagging-strand DNA template, an RNA primer is removed either by an RNase H or by the 5 to 3 exonuclease activity of DNA pol I, and the DNA ligase joins the Okazaki fragments. In eukaryotes, three DNA polymerases (alpha, delta, and epsilon) have been identified. DNA primase forms a permanent complex with DNA polymerase alpha. PCNA and RFC function as a clamp and a clamp loader. FEN 1 and RNase H1 remove the RNA from the Okazaki fragments and DNA ligase I joins the DNA.

Genes
- dnaQ2 (UL82_03975): DNA polymerase III epsilon subunit-like 3'-5' exonuclease [K02342; EC 2.7.7.7]
- UL82_06815: BRCA1 C Terminus (BRCT) domain/Exonuclease [K02342; EC 2.7.7.7]
- dnaQ (UL82_00755): DNA polymerase III epsilon subunit-like 3'-5' exonuclease [K02342; EC 2.7.7.7]
- dnaE (UL82_06875): DNA-directed DNA polymerase III PolC [K02337; EC 2.7.7.7]
- UL82_00730: DNA polymerase III, subunit gamma/tau [K02343; EC 2.7.7.7]
- UL82_01020: DNA polymerase III, delta subunit [K02341; EC 2.7.7.7]
- holA (UL82_03540): DNA polymerase III, delta subunit [K02340; EC 2.7.7.7]
- dnaN (UL82_00010): DNA polymerase III, beta subunit [K02338; EC 2.7.7.7]
- dnaB (UL82_10265): replicative DNA helicase [K02314; EC 5.6.2.3]
- dnaG (UL82_09250): DNA primase, catalytic core [K02316; EC 2.7.7.101]
- UL82_03305: single-stranded DNA-binding protein [K03111]
- ssb (UL82_10280): single stranded DNA-binding protein [K03111]
- UL82_03840: fructose-2,6-bisphosphatase [K22316; EC 3.1.26.4, 3.1.3.73]
- rnhB (UL82_06570): RNase HII [K03470; EC 3.1.26.4]
- ligA (UL82_03980): DNA ligase, NAD-dependent [K01972; EC 6.5.1.2]
